Protein homeostasis > autophagy > phagophore expansion > membrane shuttling
Beta vulgaris subsp. vulgaris, MapMan bin assignment (MapMan store resource 534)

Identifier: 19.3.3.5
Parent bin: Protein homeostasis > autophagy > phagophore expansion
Child terms with annotated genes: Protein homeostasis > autophagy > phagophore expansion > membrane shuttling > ATG9-2-18 membrane-recruiting complex (7); Protein homeostasis > autophagy > phagophore expansion > membrane shuttling > ATG9-transport factor (ATG27) (1)

Protein homeostasis > autophagy > phagophore expansion > membrane shuttling > ATG9-2-18 membrane-recruiting complex (7):
- bv2_038550_aqyg
- bv4_083240_spph
- bv4_092160_nehd
- bv5_120960_pdut
- bv7_164090_efhj
- bv8_191900_ootj
- bv9_218760_gagr

Protein homeostasis > autophagy > phagophore expansion > membrane shuttling > ATG9-transport factor (ATG27) (1):
- bv2_044670_ufss
